N(7)-methylguanine-tRNA biosynthesis in Alkalibacillus haloalkaliphilus

Class: tRNA modification. Proteins placed by automatic annotation (unreviewed entries).

Member: tRNA (guanine(46)-N(7))-methyltransferase (EC 2.1.1.33). Genes: trmB (AHA02nite_17260, A0A511W4E5)
  guanosine(46) in tRNA + S-adenosyl-L-methionine = N(7)-methylguanosine(46) in tRNA + S-adenosyl-L-homocysteine [RHEA:42708]
